Organism: Prunella himalayana. Proteins placed by automatic annotation (unreviewed entries).

Sub-pathway: GDP-L-fucose from GDP-alpha-D-mannose
Step 1 of 2: GDP-mannose 4,6-dehydratase (EC 4.2.1.47). Genes: Gmds (PRUHIM_R09612, A0A7K5QZE5)
  GDP-alpha-D-mannose = GDP-4-dehydro-alpha-D-rhamnose + H2O [RHEA:23820]
Step 2 of 2: GDP-L-fucose synthase (EC 1.1.1.271). Genes: Tsta3 (PRUHIM_R13268, A0A7K5QRE9)
  GDP-beta-L-fucose + NADP(+) = GDP-4-dehydro-alpha-D-rhamnose + NADPH + H(+) [RHEA:18885]

Pathway: GDP-L-fucose biosynthesis via de novo pathway (nucleotide-sugar biosynthesis) in Prunella himalayana.
